Carbohydrate metabolism > oxidative pentose phosphate pathway > non-oxidative phase > transketolase
Setaria italica, MapMan bin assignment (PLAZA 5.0)

Identifier: 3.9.2.3
Parent bin: Carbohydrate metabolism > oxidative pentose phosphate pathway > non-oxidative phase

Genes assigned to this bin (3):
- Seita.4G023100
- Seita.4G023400
- Seita.5G381500
